A KEGG organism pathway
Organism: Methylomonas sp. LW13 (Prokaryotes > Bacteria > other Gammaproteobacteria > Methylomonas)
Derived from the reference map by orthology, which does not show that the pathway is active here.

Genes:
U737_16210: cation-transporting P-type ATPase [K01539; EC 7.2.2.13]
U737_05695: phosphopyruvate hydratase [K01689; EC 4.2.1.11]

Name of this pathway: Cytoskeleton in muscle cells - Methylomonas sp. LW13
KEGG pathway metl04820
Class: Cellular Processes > Cell motility
